Escherichia coli 117
====================

Carbohydrate-active enzymes of this genome, by CAZy family (locus or protein name [GenBank protein]).
Taxonomy ID: 562
Lineage: cellular organisms; Bacteria; Pseudomonadati; Pseudomonadota; Gammaproteobacteria; Enterobacterales; Enterobacteriaceae; Escherichia
Glycoside Hydrolases (GH) in 55 proteins; GlycosylTransferases (GT) in 46 proteins; Carbohydrate Esterases (CE) in 6 proteins; Carbohydrate-Binding Modules (CBM) in 8 proteins

GH1
  C9E46_05000 [QCN08549.1]
  C9E46_06055 [QCN12817.1]
GH2
  C9E46_03980 [QCN08377.1]
  C9E46_22720 (LacZ) [QCN11656.1]
GH3
  C9E46_17360 [QCN10717.1]
  C9E46_09135 [QCN09302.1]
GH4
  C9E46_00320 [QCN07713.1]
  C9E46_12660 [QCN09899.1]
  C9E46_26815 [QCN12382.1]
GH8
  C9E46_01470 [QCN07922.1]
GH13
  C9E46_15335 (fragment) [QCN10361.1]
  C9E46_26145 (TreC) [QCN12263.1]
  C9E46_15330 (fragment) [QCN10360.1]
  C9E46_01210 [QCN07877.1]
  C9E46_11450 [QCN09684.1]
GH23
  C9E46_25390 [QCN12135.1]
  C9E46_16310 [QCN10528.1]
  C9E46_04630 [QCN08483.1]
  C9E46_06895 [QCN08884.1]
GH23+CBM50+CBM50
  C9E46_23905 [QCN11867.1]
GH24
  C9E46_09380 [QCN09343.1]
  C9E46_06495 (fragment) [QCN08815.1]
  C9E46_20345 [QCN11238.1]
  C9E46_24375 [QCN11950.1]
  C9E46_10410 [QCN09523.1]
  C9E46_13680 [QCN10079.1]
  C9E46_11045 [QCN09614.1]
  C9E46_18890 [QCN10979.1]
  C9E46_17105 [QCN10671.1]
  C9E46_14100 [QCN10144.1]
  C9E46_15820 [QCN10449.1]
GH25
  C9E46_09680 [QCN09397.1]
GH31
  C9E46_28330 [QCN12651.1]
  C9E46_00780 [QCN07796.1]
GH32
  C9E46_07905 [QCN09071.1]
GH37
  C9E46_01540 (TreF) [QCN07934.1]
GH63
  C9E46_03960 [QCN08373.1]
GH65
  C9E46_15295 [QCN10354.1]
GH73
  C9E46_17495 (FlgJ) [QCN10744.1]
GH77
  C9E46_02295 [QCN08077.1]
GH102
  C9E46_05555 [QCN08645.1]
GH103
  C9E46_06130 [QCN08751.1]
GH104
  C9E46_16665 [QCN10591.1]
  C9E46_23470 [QCN11791.1]
GH127
  C9E46_01180 [QCN07871.1]
GH186
  C9E46_17660 (MdoG) [QCN12929.1]
  C9E46_14960 (MdoD) [QCN10296.1]
GHnc
  C9E46_00560 (EtgA) [QCN07757.1]
  C9E46_05330 [QCN08606.1]
  C9E46_01215 [QCN07878.1]
  C9E46_17415 [QCN10728.1]
GT1
  C9E46_17895 [QCN10809.1]
GT2
  C9E46_10000 [QCN09457.1]
  C9E46_01460 (BcsA) [QCN07920.1]
  C9E46_08450 [QCN09174.1]
  C9E46_09895 [QCN09436.1]
  C9E46_00980 [QCN07834.1]
  C9E46_09915 [QCN09440.1]
  C9E46_09990 [QCN09455.1]
  C9E46_17655 [QCN10774.1]
  C9E46_01920 [QCN08004.1]
  C9E46_18445 (PgaC) [QCN10898.1]
GT4
  C9E46_29205 [QCN13061.1]
  C9E46_00915 [QCN07821.1]
  C9E46_10015 [QCN09459.1]
  C9E46_09940 (WcaI) [QCN09445.1]
  C9E46_09970 (WcaL) [QCN09451.1]
  C9E46_00940 [QCN07826.1]
GT5
  C9E46_02215 [QCN08061.1]
GT8
  C9E46_00935 [QCN07825.1]
  C9E46_00925 [QCN07823.1]
GT9
  C9E46_00950 [QCN07828.1]
  C9E46_00910 [QCN07820.1]
  C9E46_00955 [QCN07829.1]
GT19
  C9E46_24055 [QCN11890.1]
GT20
  C9E46_11770 [QCN09736.1]
GT26
  C9E46_28780 [QCN12725.1]
GT28
  C9E46_24840 (MurG) [QCN12035.1]
GT30
  C9E46_00905 [QCN07819.1]
GT35
  C9E46_02290 [QCN08076.1]
  C9E46_02220 [QCN08062.1]
GT44
  C9E46_04515 (fragment) [QCN08469.1]
  C9E46_29605 (ToxB) [QCN13121.1]
GT51
  C9E46_24225 (MrcB) [QCN11922.1]
  C9E46_07105 [QCN08926.1]
  C9E46_03285 [QCN08254.1]
  C9E46_02415 [QCN08099.1]
GT56
  C9E46_28790 [QCN12727.1]
GT83
  C9E46_08435 [QCN09171.1]
GT119
  C9E46_21210 [QCN11380.1]
  C9E46_24845 [QCN12036.1]
GT120
  C9E46_28785 [QCN12726.1]
GT121
  C9E46_00945 [QCN07827.1]
GTnc
  C9E46_09905 (WcaC) [QCN09438.1]
  C9E46_21625 (NfrB) [QCN11457.1]
  C9E46_20215 (NleB) [QCN11217.1]
  C9E46_04530 [QCN08471.1]
CE4+GH153
  C9E46_18440 [QCN10897.1]
CE8
  C9E46_20465 [QCN11255.1]
CE9
  C9E46_03665 (NagA) [QCN08322.1]
  C9E46_21010 [QCN11352.1]
CE11
  C9E46_24810 (LpxC) [QCN12029.1]
CEnc
  C9E46_25860 [QCN13011.1]
CBM34+GH13
  C9E46_22410 [QCN11600.1]
CBM48+GH13
  C9E46_02200 [QCN08058.1]
  C9E46_02205 [QCN08059.1]
CBM50
  C9E46_05190 [QCN08584.1]
  C9E46_05935 [QCN08718.1]
  C9E46_06325 [QCN08785.1]
  C9E46_11970 [QCN09773.1]